Bile acid metabolism in Escherichia coli Mt1B1
Subsystem of AGORA2 Escherichia coli Mt1B1, a genome-scale metabolic model of Escherichia coli Mt1B1, version 2.01. It holds 3 reactions.

- Cholate + NAD+ <-> 3alpha,12alpha-Dihydroxy-7-oxo-5beta-cholanate + H+ + NADH in the cytosol. 7-alpha-hydroxysteroid dehydrogenase, no gene assigned.
- Cholate [periplasm] + NAD+ [cytosol] <-> 3alpha,12alpha-Dihydroxy-7-oxo-5beta-cholanate [periplasm] + H+ [cytosol] + NADH [cytosol]. 7-alpha hydroxysteroid dehydrogenase, NAD+ dependent, cholate specific, periplasmatic, no gene assigned.
- chenodeoxycholate [periplasm] + NAD+ [cytosol] <-> 7-Dehydrochenodeoxycholate [periplasm] + H+ [cytosol] + NADH [cytosol]. 7-alpha hydroxysteroid dehydrogenase, NAD+ dependent, chenodeoxycholate specific, periplasmatic, no gene assigned.